Organism: Glycine soja
Source: PlantRegMap (part 2 of 2)
Method: promoter scan with the factor's binding motif, no further support

Genes with the motif in their promoter, continued:
glysoja_029638, glysoja_049216, glysoja_005627, glysoja_029546, glysoja_040850, glysoja_015298, glysoja_048360, glysoja_045222, glysoja_027635, glysoja_020585, glysoja_017448, glysoja_037609, glysoja_035847, glysoja_042994, glysoja_047674, glysoja_004903, glysoja_021154, glysoja_030572, glysoja_023867, glysoja_009412, glysoja_027518, glysoja_035739, glysoja_018481, glysoja_005750, glysoja_021525,
glysoja_006139, glysoja_030832, glysoja_014666, glysoja_031634, glysoja_007548, glysoja_032896, glysoja_004760, glysoja_036270, glysoja_044425, glysoja_030623, glysoja_004950, glysoja_017179, glysoja_041784, glysoja_047375, glysoja_044182, glysoja_013301, glysoja_045212, glysoja_044448, glysoja_015602, glysoja_019355, glysoja_039773, glysoja_043564, glysoja_020208, glysoja_015833, glysoja_048050,
glysoja_028214, glysoja_038365, glysoja_007764, glysoja_018561, glysoja_008079, glysoja_035667, glysoja_021511, glysoja_006935, glysoja_016985, glysoja_024240, glysoja_001462, glysoja_012851, glysoja_002195, glysoja_035428, glysoja_034500, glysoja_007421, glysoja_046797, glysoja_025325, glysoja_022225, glysoja_037694, glysoja_032229, glysoja_030762, glysoja_010477, glysoja_004381, glysoja_020338,
glysoja_045709, glysoja_048183, glysoja_044777, glysoja_019636, glysoja_031975, glysoja_020789, glysoja_034917, glysoja_029407, glysoja_050062, glysoja_028161, glysoja_012570, glysoja_033415, glysoja_001401, glysoja_022414, glysoja_024230, glysoja_043103, glysoja_021796, glysoja_006085, glysoja_040143, glysoja_014252, glysoja_043510, glysoja_048889, glysoja_008224, glysoja_007571, glysoja_004870,
glysoja_010267, glysoja_033061, glysoja_006014, glysoja_049113, glysoja_008228, glysoja_035354, glysoja_045063, glysoja_006214, glysoja_048704, glysoja_021959, glysoja_043932, glysoja_039644, glysoja_008925, glysoja_048643, glysoja_021013, glysoja_013398, glysoja_035284, glysoja_022910, glysoja_049090, glysoja_015837, glysoja_018643, glysoja_027708, glysoja_043639, glysoja_005271, glysoja_013277,
glysoja_010534, glysoja_025602, glysoja_045268, glysoja_041074, glysoja_021289, glysoja_001946, glysoja_019920, glysoja_042308, glysoja_013474, glysoja_045156, glysoja_036421, glysoja_038185, glysoja_031258, glysoja_004710, glysoja_008373, glysoja_000086, glysoja_003085, glysoja_036906, glysoja_042423, glysoja_029901, glysoja_033030, glysoja_016728, glysoja_009830, glysoja_040362, glysoja_015688,
glysoja_016010, glysoja_039567, glysoja_007538, glysoja_040856, glysoja_027212, glysoja_025663, glysoja_031864, glysoja_040194, glysoja_045881, glysoja_032156, glysoja_036928, glysoja_030944, glysoja_037719, glysoja_027906, glysoja_043179, glysoja_000385, glysoja_016312, glysoja_030470, glysoja_045441, glysoja_024456, glysoja_039168, glysoja_007708, glysoja_036758, glysoja_005280, glysoja_011893,
glysoja_030798, glysoja_022769, glysoja_019875, glysoja_022699, glysoja_041068, glysoja_046877, glysoja_008371, glysoja_006917, glysoja_003661, glysoja_049199, glysoja_011929, glysoja_006036, glysoja_031070, glysoja_017594, glysoja_041743, glysoja_039861, glysoja_015961, glysoja_017974, glysoja_007553, glysoja_007561, glysoja_034595, glysoja_014189, glysoja_017994, glysoja_035334, glysoja_026725,
glysoja_041057, glysoja_035981, glysoja_036052, glysoja_019825, glysoja_002840, glysoja_012861, glysoja_018844, glysoja_032434, glysoja_035796, glysoja_040181, glysoja_040302, glysoja_018331, glysoja_000528, glysoja_003836, glysoja_023479, glysoja_024548, glysoja_012304, glysoja_016646, glysoja_043154, glysoja_035120, glysoja_019605, glysoja_020425, glysoja_023931, glysoja_002611, glysoja_008852,
glysoja_025463, glysoja_010151, glysoja_030907, glysoja_029183, glysoja_034809, glysoja_037488, glysoja_032455, glysoja_041935, glysoja_011758, glysoja_039328, glysoja_029764, glysoja_024952, glysoja_032718, glysoja_020048, glysoja_019491, glysoja_028099, glysoja_040959, glysoja_008928, glysoja_011488, glysoja_002060, glysoja_008012, glysoja_038161, glysoja_042757, glysoja_038274, glysoja_009054,
glysoja_015570, glysoja_035291, glysoja_033500, glysoja_035380, glysoja_047723, glysoja_029096, glysoja_017888, glysoja_015595, glysoja_035699, glysoja_002304, glysoja_000184, glysoja_049790, glysoja_021304, glysoja_017786, glysoja_022186, glysoja_026157, glysoja_030003, glysoja_025182, glysoja_029789, glysoja_045255, glysoja_002072, glysoja_026668, glysoja_037698, glysoja_047835, glysoja_047119,
glysoja_031748, glysoja_036460, glysoja_038730, glysoja_039323, glysoja_040697, glysoja_048157, glysoja_006110, glysoja_029080, glysoja_015593, glysoja_017169, glysoja_027192, glysoja_019416, glysoja_020701, glysoja_041402, glysoja_047757, glysoja_036436, glysoja_011605, glysoja_025617, glysoja_038376, glysoja_002240, glysoja_026768, glysoja_013452, glysoja_047337, glysoja_022673, glysoja_014087,
glysoja_007255, glysoja_029652, glysoja_029468, glysoja_041398, glysoja_020183, glysoja_020698, glysoja_044163, glysoja_046993, glysoja_002200, glysoja_032095, glysoja_012664, glysoja_011523, glysoja_038512, glysoja_040576, glysoja_024536, glysoja_021879, glysoja_019177, glysoja_011837, glysoja_009092, glysoja_042869, glysoja_026724, glysoja_040935, glysoja_034267, glysoja_047909, glysoja_035774,
glysoja_042057, glysoja_006155, glysoja_006379, glysoja_007462, glysoja_013686, glysoja_033519, glysoja_019973, glysoja_037416, glysoja_024246, glysoja_001621, glysoja_008497, glysoja_026325, glysoja_002505, glysoja_035344, glysoja_032834, glysoja_038699, glysoja_033729, glysoja_003240, glysoja_025143, glysoja_035808, glysoja_050134, glysoja_030512, glysoja_048829, glysoja_038031, glysoja_029936,
glysoja_025271, glysoja_029836, glysoja_006958, glysoja_022888, glysoja_043945, glysoja_002738, glysoja_028203, glysoja_048437, glysoja_000179, glysoja_049432, glysoja_032391, glysoja_037064, glysoja_010088, glysoja_044383, glysoja_048879, glysoja_014121, glysoja_040543, glysoja_033491, glysoja_042075, glysoja_030419, glysoja_047865, glysoja_034174, glysoja_033032, glysoja_004984, glysoja_043989,
glysoja_021822, glysoja_000034, glysoja_033292, glysoja_022189, glysoja_003869, glysoja_041120, glysoja_020760, glysoja_003601, glysoja_043953, glysoja_010967, glysoja_015323, glysoja_005160, glysoja_021897, glysoja_037459, glysoja_016645, glysoja_043421, glysoja_011999, glysoja_048364, glysoja_021031, glysoja_008511, glysoja_044134, glysoja_038630, glysoja_021194, glysoja_029173, glysoja_008620,
glysoja_022889, glysoja_033388, glysoja_016989, glysoja_031224, glysoja_013781, glysoja_007237, glysoja_050268, glysoja_027863, glysoja_032104, glysoja_031071, glysoja_035863, glysoja_004853, glysoja_011135, glysoja_041318, glysoja_020917, glysoja_047820, glysoja_025067, glysoja_015850, glysoja_036886, glysoja_003877, glysoja_004348, glysoja_027856, glysoja_008995, glysoja_024338, glysoja_043502,
glysoja_031484, glysoja_010605, glysoja_018041, glysoja_049972, glysoja_043819, glysoja_048605, glysoja_015012, glysoja_030566, glysoja_012389, glysoja_011401, glysoja_023227, glysoja_002537, glysoja_027256, glysoja_048589, glysoja_010928, glysoja_016196, glysoja_006341, glysoja_012139, glysoja_020017, glysoja_047068, glysoja_034318, glysoja_040611, glysoja_043522, glysoja_043011, glysoja_036642,
glysoja_032026, glysoja_000255, glysoja_019147, glysoja_005845, glysoja_044167, glysoja_005385, glysoja_029370, glysoja_034404, glysoja_003571, glysoja_046984, glysoja_013251, glysoja_022771, glysoja_000175, glysoja_008175, glysoja_043765, glysoja_002137, glysoja_020359, glysoja_010840, glysoja_012631, glysoja_031775, glysoja_015230, glysoja_008129, glysoja_001201, glysoja_025684, glysoja_004382,
glysoja_000093, glysoja_010836, glysoja_016696, glysoja_008495, glysoja_033795, glysoja_005181, glysoja_046951, glysoja_023034, glysoja_048235, glysoja_044442, glysoja_047323, glysoja_032396, glysoja_014353, glysoja_047642, glysoja_011683, glysoja_032140, glysoja_000234, glysoja_019022, glysoja_038819, glysoja_048994, glysoja_039844, glysoja_009062, glysoja_037619, glysoja_000836, glysoja_018231,
glysoja_028657, glysoja_028208, glysoja_028711, glysoja_039818, glysoja_028916, glysoja_045292, glysoja_024818, glysoja_048831, glysoja_029331, glysoja_045774, glysoja_021232, glysoja_044683, glysoja_049088, glysoja_026658, glysoja_042964, glysoja_043948, glysoja_039725, glysoja_001593, glysoja_009776, glysoja_047481, glysoja_009185, glysoja_034190, glysoja_016341, glysoja_020405, glysoja_030080,
glysoja_030354, glysoja_022070, glysoja_041413, glysoja_026541, glysoja_039507, glysoja_020656, glysoja_028245, glysoja_030713, glysoja_048248, glysoja_034679, glysoja_010220, glysoja_022248, glysoja_006042, glysoja_044205, glysoja_007093, glysoja_045799, glysoja_048222, glysoja_037566, glysoja_016765, glysoja_038295, glysoja_041440, glysoja_039990, glysoja_013152, glysoja_034210, glysoja_015933,
glysoja_021736, glysoja_024273, glysoja_006415, glysoja_024822, glysoja_016933, glysoja_031811, glysoja_018048, glysoja_031881, glysoja_000910, glysoja_021895, glysoja_031971, glysoja_007979, glysoja_020086, glysoja_044640, glysoja_037711, glysoja_012832, glysoja_042903, glysoja_000021, glysoja_012564, glysoja_008035, glysoja_016298, glysoja_024869, glysoja_010208, glysoja_027286, glysoja_032893,
glysoja_031041, glysoja_045076, glysoja_019850, glysoja_039211, glysoja_031305, glysoja_015674, glysoja_016636, glysoja_042355, glysoja_043324, glysoja_044062, glysoja_016213, glysoja_045299, glysoja_018595, glysoja_015143, glysoja_048954, glysoja_046019, glysoja_005524, glysoja_017437, glysoja_036289, glysoja_015339, glysoja_007192, glysoja_000867, glysoja_014372, glysoja_037735, glysoja_030582,
glysoja_002507, glysoja_005666, glysoja_004215, glysoja_009325, glysoja_029738, glysoja_041197, glysoja_013379, glysoja_041399, glysoja_040016, glysoja_002820, glysoja_007492, glysoja_041975, glysoja_041690, glysoja_005468, glysoja_017117, glysoja_047090, glysoja_019520, glysoja_026372, glysoja_024779, glysoja_004966, glysoja_039804, glysoja_007595, glysoja_000062, glysoja_024670, glysoja_037088,
glysoja_043533, glysoja_011570, glysoja_033540, glysoja_000848, glysoja_040299, glysoja_049483, glysoja_022585, glysoja_031083, glysoja_003677, glysoja_045539, glysoja_044070, glysoja_034578, glysoja_027909, glysoja_035595, glysoja_015413, glysoja_033484, glysoja_033117, glysoja_013129, glysoja_016378, glysoja_036229, glysoja_019728, glysoja_038505, glysoja_021512, glysoja_013762, glysoja_031211,
glysoja_018103, glysoja_026743, glysoja_033052, glysoja_023126, glysoja_014977, glysoja_009079, glysoja_031285, glysoja_040066, glysoja_011239, glysoja_036171, glysoja_003756, glysoja_006927, glysoja_015369, glysoja_007149, glysoja_032145, glysoja_002901, glysoja_024483, glysoja_026845, glysoja_008556, glysoja_042667, glysoja_016934, glysoja_039191, glysoja_006018, glysoja_031141, glysoja_005132,
glysoja_000521, glysoja_047231, glysoja_003351, glysoja_000241, glysoja_035314, glysoja_044188, glysoja_042209, glysoja_016677, glysoja_033231, glysoja_048713, glysoja_002005, glysoja_035152, glysoja_019132, glysoja_041949, glysoja_035893, glysoja_016241, glysoja_018712, glysoja_020144, glysoja_024535, glysoja_023646, glysoja_008920, glysoja_036761, glysoja_044999, glysoja_008904, glysoja_049994,
glysoja_041672, glysoja_011763, glysoja_038499, glysoja_020110, glysoja_029896, glysoja_040759, glysoja_035486, glysoja_021371, glysoja_003318, glysoja_045842, glysoja_011631, glysoja_047116, glysoja_004053, glysoja_040191, glysoja_035204, glysoja_005631, glysoja_006275, glysoja_038456, glysoja_022500, glysoja_045645, glysoja_020057, glysoja_021500, glysoja_016531, glysoja_004199, glysoja_023627,
glysoja_002268, glysoja_022591, glysoja_005922, glysoja_046078, glysoja_014918, glysoja_024021, glysoja_032650, glysoja_015790, glysoja_007899, glysoja_048560, glysoja_009841, glysoja_024701, glysoja_006499, glysoja_026750, glysoja_013049, glysoja_047553, glysoja_039365, glysoja_036370, glysoja_043706, glysoja_045516, glysoja_036186, glysoja_035321, glysoja_045865, glysoja_050160, glysoja_029038,
glysoja_033790, glysoja_042011, glysoja_049086, glysoja_033577, glysoja_024463, glysoja_015200, glysoja_050286, glysoja_021108, glysoja_047428, glysoja_017498, glysoja_006098, glysoja_047952, glysoja_012929, glysoja_020748, glysoja_017160, glysoja_016487, glysoja_025761, glysoja_050278, glysoja_050319, glysoja_050229, glysoja_039128, glysoja_018693, glysoja_049339, glysoja_027426, glysoja_010594,
glysoja_023163, glysoja_021058, glysoja_049343, glysoja_033205, glysoja_024233, glysoja_023345, glysoja_035298, glysoja_023031, glysoja_030310, glysoja_012436, glysoja_050204, glysoja_020817, glysoja_011142, glysoja_017011, glysoja_005062, glysoja_023268, glysoja_013592, glysoja_013655, glysoja_042943, glysoja_013380, glysoja_040973, glysoja_008739, glysoja_008439, glysoja_028750, glysoja_003955,
glysoja_008477, glysoja_001622, glysoja_044930, glysoja_033889, glysoja_032980, glysoja_048810, glysoja_019115, glysoja_020063, glysoja_047135, glysoja_043023, glysoja_008955, glysoja_041258, glysoja_003924, glysoja_015087, glysoja_004987, glysoja_006648, glysoja_048378, glysoja_019124, glysoja_013178, glysoja_020441, glysoja_014582, glysoja_003821, glysoja_038272, glysoja_022031, glysoja_005309,
glysoja_000106, glysoja_026252, glysoja_032348, glysoja_026641, glysoja_003593, glysoja_006644, glysoja_034100, glysoja_032004, glysoja_012407, glysoja_015009, glysoja_006200, glysoja_028595, glysoja_024146, glysoja_004057, glysoja_003224, glysoja_018901, glysoja_032084, glysoja_036419, glysoja_013446, glysoja_032218, glysoja_008857, glysoja_023203, glysoja_029754, glysoja_040901, glysoja_039655,
glysoja_008014, glysoja_006077, glysoja_046361, glysoja_026239, glysoja_027107, glysoja_047148, glysoja_031736, glysoja_029585, glysoja_005803, glysoja_029401, glysoja_011703, glysoja_018419, glysoja_019555, glysoja_028866, glysoja_009072, glysoja_013626, glysoja_050304, glysoja_013654, glysoja_023410, glysoja_013423, glysoja_015616, glysoja_025909, glysoja_008560, glysoja_041968, glysoja_048542,
glysoja_007519, glysoja_046449, glysoja_007013, glysoja_032439, glysoja_026587, glysoja_045042, glysoja_011041, glysoja_028330, glysoja_015773, glysoja_035203, glysoja_014891, glysoja_022834, glysoja_040079, glysoja_012860, glysoja_015069, glysoja_030340, glysoja_036005, glysoja_013391, glysoja_008131, glysoja_011526, glysoja_021254, glysoja_016753, glysoja_045440, glysoja_011293, glysoja_031628,
glysoja_025172, glysoja_023953, glysoja_007179, glysoja_026589, glysoja_022743, glysoja_044891, glysoja_030257, glysoja_033184, glysoja_001063, glysoja_010156, glysoja_040377, glysoja_008805, glysoja_039737, glysoja_041337, glysoja_044671, glysoja_023068, glysoja_024181, glysoja_003530, glysoja_033056, glysoja_009216, glysoja_028527, glysoja_044118, glysoja_040945, glysoja_005847, glysoja_048783,
glysoja_009047, glysoja_000266, glysoja_016468, glysoja_000893, glysoja_041803, glysoja_028850, glysoja_027029, glysoja_009778, glysoja_007980, glysoja_045737, glysoja_012923, glysoja_005493, glysoja_005477, glysoja_036502, glysoja_045250, glysoja_010760, glysoja_030779, glysoja_044905, glysoja_005162, glysoja_047668, glysoja_029347, glysoja_006202, glysoja_023108, glysoja_021828, glysoja_041631,
glysoja_043749, glysoja_039139, glysoja_005846, glysoja_034505, glysoja_019832, glysoja_049713, glysoja_012561, glysoja_049562, glysoja_030899, glysoja_046940, glysoja_005491, glysoja_001085, glysoja_042013, glysoja_029902, glysoja_035301, glysoja_025419, glysoja_022241, glysoja_007399, glysoja_046649, glysoja_031267, glysoja_007882, glysoja_005207, glysoja_016700, glysoja_024754, glysoja_027093,
glysoja_024602, glysoja_027637, glysoja_027158, glysoja_004932, glysoja_013680, glysoja_041085, glysoja_025050, glysoja_028355, glysoja_003820, glysoja_030828, glysoja_011317, glysoja_031863, glysoja_039823, glysoja_034814, glysoja_033611, glysoja_040056, glysoja_045991, glysoja_005196, glysoja_025072, glysoja_033273, glysoja_010020, glysoja_026687, glysoja_030250, glysoja_041278, glysoja_049758,
glysoja_008329, glysoja_019672, glysoja_044000, glysoja_013956, glysoja_008518, glysoja_043442, glysoja_023255, glysoja_014026, glysoja_047787, glysoja_045273, glysoja_044078, glysoja_018865, glysoja_032421, glysoja_000203, glysoja_040669, glysoja_033755, glysoja_000233, glysoja_011503, glysoja_046718, glysoja_015858, glysoja_015460, glysoja_031262, glysoja_043300, glysoja_004951, glysoja_011739,
glysoja_008797, glysoja_006850, glysoja_036001, glysoja_032593, glysoja_040996, glysoja_042610, glysoja_000814, glysoja_021614, glysoja_012625, glysoja_001898, glysoja_030531, glysoja_038513, glysoja_030324, glysoja_013658, glysoja_006086, glysoja_026990, glysoja_007945, glysoja_002473, glysoja_009885, glysoja_011471, glysoja_045639, glysoja_026843, glysoja_036589, glysoja_041386, glysoja_006035,
glysoja_049310, glysoja_048164, glysoja_011581, glysoja_038113, glysoja_048117, glysoja_030894, glysoja_023706, glysoja_018965, glysoja_048473, glysoja_018410, glysoja_010539, glysoja_031886, glysoja_002001, glysoja_001934, glysoja_036213, glysoja_017267, glysoja_032325, glysoja_011496, glysoja_008781, glysoja_032435, glysoja_026544, glysoja_003141, glysoja_007597, glysoja_046537, glysoja_017195,
glysoja_030322, glysoja_005641, glysoja_019580, glysoja_024804, glysoja_022161, glysoja_037407, glysoja_020380, glysoja_016343, glysoja_041106, glysoja_005371, glysoja_016059, glysoja_003028, glysoja_025337, glysoja_019879, glysoja_012502, glysoja_011841, glysoja_043539, glysoja_005903, glysoja_035243, glysoja_008763, glysoja_008001, glysoja_002329, glysoja_046062, glysoja_042289, glysoja_034774,
glysoja_035290, glysoja_039616, glysoja_025299, glysoja_035205, glysoja_022853, glysoja_029980, glysoja_027714, glysoja_033610, glysoja_013863, glysoja_010755, glysoja_005933, glysoja_001647, glysoja_021863, glysoja_044819, glysoja_005926, glysoja_022443, glysoja_003152, glysoja_039217, glysoja_036399, glysoja_018177, glysoja_013102, glysoja_018960, glysoja_012092, glysoja_039031, glysoja_002462,
glysoja_016629, glysoja_005374, glysoja_029291, glysoja_030296, glysoja_045640, glysoja_024008, glysoja_003198, glysoja_007895, glysoja_016725, glysoja_003043, glysoja_036387, glysoja_025902, glysoja_019602, glysoja_031395, glysoja_028179, glysoja_048686, glysoja_049685, glysoja_035926, glysoja_031438, glysoja_014974, glysoja_038329, glysoja_003075, glysoja_013420, glysoja_043547, glysoja_031609,
glysoja_024058, glysoja_016674, glysoja_005437, glysoja_028522, glysoja_041372, glysoja_034357, glysoja_028089, glysoja_033152, glysoja_025974, glysoja_046146, glysoja_016900, glysoja_043292, glysoja_012794, glysoja_026229, glysoja_010825, glysoja_026984, glysoja_024811, glysoja_004904, glysoja_049536, glysoja_049572, glysoja_011594, glysoja_017060, glysoja_027893, glysoja_047060, glysoja_013833,
glysoja_042461, glysoja_035908, glysoja_021978, glysoja_026974, glysoja_018435, glysoja_023694, glysoja_038472, glysoja_040173, glysoja_020926, glysoja_048484, glysoja_013873, glysoja_017322, glysoja_034713, glysoja_021062, glysoja_029409, glysoja_030703, glysoja_000264, glysoja_016268, glysoja_047182, glysoja_034162, glysoja_007747, glysoja_022039, glysoja_024951, glysoja_045502, glysoja_025326,
glysoja_044558, glysoja_032509, glysoja_036101, glysoja_033444, glysoja_014345, glysoja_023611, glysoja_047251, glysoja_035367, glysoja_044075, glysoja_000769, glysoja_029501, glysoja_016148, glysoja_004160, glysoja_035799, glysoja_025782, glysoja_004433, glysoja_044507, glysoja_038015, glysoja_033861, glysoja_008824, glysoja_017844, glysoja_012146, glysoja_003597, glysoja_020083, glysoja_032812,
glysoja_004052, glysoja_012940, glysoja_028847, glysoja_037032, glysoja_025927, glysoja_025411, glysoja_044524, glysoja_019650, glysoja_027313, glysoja_000418, glysoja_036158, glysoja_045053, glysoja_018434, glysoja_010884, glysoja_007260, glysoja_010608, glysoja_015670, glysoja_030983, glysoja_024482, glysoja_040269, glysoja_018030, glysoja_032040, glysoja_040101, glysoja_026851, glysoja_018822,
glysoja_007777, glysoja_021619, glysoja_034990, glysoja_026484, glysoja_029653, glysoja_021752, glysoja_029571, glysoja_002657, glysoja_035237, glysoja_008778, glysoja_018857, glysoja_015945, glysoja_009775, glysoja_025449, glysoja_011062, glysoja_023542, glysoja_041595, glysoja_009712, glysoja_041685, glysoja_035138, glysoja_013885, glysoja_006949, glysoja_007337, glysoja_033289, glysoja_003632,
glysoja_003502, glysoja_046268, glysoja_017839, glysoja_035770, glysoja_028670, glysoja_036373, glysoja_018797, glysoja_038787, glysoja_016521, glysoja_013008, glysoja_022961, glysoja_035206, glysoja_009154, glysoja_000812, glysoja_031796, glysoja_001545, glysoja_011627, glysoja_048826, glysoja_045038, glysoja_049603, glysoja_048850, glysoja_048973, glysoja_017038, glysoja_039677, glysoja_042309,
glysoja_015401, glysoja_003866, glysoja_028284, glysoja_031598, glysoja_029288, glysoja_003540, glysoja_030307, glysoja_047092, glysoja_029616, glysoja_038280, glysoja_008798, glysoja_027672, glysoja_028867, glysoja_007929, glysoja_026847, glysoja_003696, glysoja_049682, glysoja_028667, glysoja_042965, glysoja_015767, glysoja_030945, glysoja_001345, glysoja_042242, glysoja_045685, glysoja_017504,
glysoja_042383, glysoja_035607, glysoja_017681, glysoja_018323, glysoja_042852, glysoja_012890, glysoja_034721, glysoja_008145, glysoja_020975, glysoja_028354, glysoja_034892, glysoja_036368, glysoja_027864, glysoja_031189, glysoja_039311, glysoja_034153, glysoja_036970, glysoja_019727, glysoja_048106, glysoja_022037, glysoja_006845, glysoja_028695, glysoja_003473

Regulon: glysoja_023111 targets
